Organism: Halapricum salinum. Proteins placed by automatic annotation (unreviewed entries).

Sub-pathway: L-leucine from 3-methyl-2-oxobutanoate
Step 2 of 4: 3-isopropylmalate dehydratase (EC 4.2.1.33). Genes: leuD (DV733_11720, A0A4D6HD05), leuC (DV733_11725, A0A4D6HDI6)
  (2R,3S)-3-isopropylmalate = (2S)-2-isopropylmalate [RHEA:32287]
Step 4 of 4: branched-chain-amino-acid transaminase (EC 2.6.1.42). Genes: ilvE (DV733_03115, A0A4D6HHY6)
  L-leucine + 2-oxoglutarate = 4-methyl-2-oxopentanoate + L-glutamate [RHEA:18321]
  L-valine + 2-oxoglutarate = 3-methyl-2-oxobutanoate + L-glutamate [RHEA:24813]
  L-isoleucine + 2-oxoglutarate = (S)-3-methyl-2-oxopentanoate + L-glutamate [RHEA:24801]

Pathway: L-leucine biosynthesis (amino-acid biosynthesis) in Halapricum salinum.
